L-isoleucine biosynthesis in Marinomonas posidonica IVIA-Po-181

Class: Amino-acid biosynthesis. Proteins placed by automatic annotation (unreviewed entries).

Sub-pathway: 2-oxobutanoate from L-threonine
Step 1 of 1: threonine ammonia-lyase (EC 4.3.1.19). Genes: ilvA (Mar181_3235, F6CT92)
  L-threonine = 2-oxobutanoate + NH4(+) [RHEA:22108]

Sub-pathway: L-isoleucine from 2-oxobutanoate
Step 1 of 4: acetolactate synthase (EC 2.2.1.6). Genes: Mar181_2585 (F6CXK0), Mar181_2586 (F6CXK1)
  2 pyruvate + H(+) = (2S)-2-acetolactate + CO2 [RHEA:25249]
Step 2 of 4: ketol-acid reductoisomerase (NADP(+)) (EC 1.1.1.86); ketol-acid reductoisomerase [NAD(P)(+)] (EC 1.1.1.383). Genes: ilvC (Mar181_2965, F6D0W0)
  (2R)-2,3-dihydroxy-3-methylbutanoate + NADP(+) = (2S)-2-acetolactate + NADPH + H(+) [RHEA:22068]
  (2R,3R)-2,3-dihydroxy-3-methylpentanoate + NADP(+) = (S)-2-ethyl-2-hydroxy-3-oxobutanoate + NADPH + H(+) [RHEA:13493]
Step 3 of 4: dihydroxy-acid dehydratase (EC 4.2.1.9). Genes: ilvD (Mar181_0631, F6D0G6)
  (2R,3R)-2,3-dihydroxy-3-methylpentanoate = (S)-3-methyl-2-oxopentanoate + H2O [RHEA:27694]
  (2R)-2,3-dihydroxy-3-methylbutanoate = 3-methyl-2-oxobutanoate + H2O [RHEA:24809]
Step 4 of 4: branched-chain-amino-acid transaminase (EC 2.6.1.42). Genes: Mar181_2209 (F6CUC8)
  L-leucine + 2-oxoglutarate = 4-methyl-2-oxopentanoate + L-glutamate [RHEA:18321]
  L-isoleucine + 2-oxoglutarate = (S)-3-methyl-2-oxopentanoate + L-glutamate [RHEA:24801]
  L-valine + 2-oxoglutarate = 3-methyl-2-oxobutanoate + L-glutamate [RHEA:24813]
